EMBL GEMs Campylobacter mucosalis DSM 21682, a genome-scale metabolic model of Campylobacter mucosalis DSM 21682: subsystems with one or two reactions
The model file names no subsystems; reactions are grouped by the subsystem or pathway that their identifiers have in BiGG, VMH, KEGG or MetaCyc, so a group may be only a fragment of its pathway.

2PG transport
- H+ [extracellular space] + D-Glycerate 2-phosphate [extracellular space] <-> D-Glycerate 2-phosphate [cytosol] + H+ [cytosol]. D Glycerate 2 phosphate transport inout via proton symport, no gene assigned.

Aminosugars metabolism
- N-Acetyl-D-glucosamine 6-phosphate <-> N-Acetyl-D-glucosamine 1-phosphate in the cytosol. Phosphoacetylglucosamine mutase (EC 5.4.2.3), no gene assigned.

Murein Biosynthesis
- N-Acetyl-D-mannosamine + H2O + Phosphoenolpyruvate -> N-Acetylneuraminate + Phosphate in the cytosol. N-Acetylneuraminate pyruvate-lyase (EC 2.5.1.56), encoded by WP_034966773.1 or WP_034969685.1.

Nucleotide Metabolism
- AMP + Inorganic triphosphate <-> ADP + Diphosphate in the cytosol. Adenylate kinase (Inorganic triphosphate) (EC 2.7.4.3), no gene assigned.

IMP Biosynthesis
- 5-amino-1-(5-phospho-D-ribosyl)imidazole + CO2 <-> 5-amino-1-(5-phospho-D-ribosyl)imidazole-4-carboxylate + H+ in the cytosol. Phosphoribosylaminoimidazole carboxylase (EC 4.1.1.21), encoded by WP_034969293.1.

Stickland Reaction
- 2-Oxoglutarate + D-Alanine <-> D-Glutamate + Pyruvate in the cytosol. D-alanine transaminase (EC 2.6.1.21), encoded by WP_034966809.1.

Ubiquinone Biosynthesis
- 2-Demethylmenaquinone 8 + S-Adenosyl-L-methionine + H+ -> S-Adenosyl-L-homocysteine + Menaquinol 8 in the cytosol. S-adenosylmethione:2-demthylmenaquinone methyltransferase (menaquinone 8), no gene assigned.

ATP-driven transport
- ATP [cytosol] + H2O [cytosol] + L-Arginine [extracellular space] -> ADP [cytosol] + L-Arginine [cytosol] + H+ [cytosol] + Phosphate [cytosol]. L-arginine transport via ABC system (EC 3.6.3.21), encoded by WP_034969512.1 and WP_034969514.1 and WP_034969517.1.

ROS Detoxification
- 2 H+ + Hydrogen peroxide + 2 Ferrocytochrome c-553 -> 2 H2O + 2 Ferricytochrome c-553 in the cytosol. CCP (EC 1.11.1.5), encoded by WP_034968618.1.

Glycerolipid Synthesis
- H2O + CDP-Diacylglycerol Hp specific -> CMP + 2 H+ + Phosphatidic acid Hp specific in the cytosol. CDAPPA HP (EC 3.6.1.26), no gene assigned.
- CTP + H+ + Phosphatidic acid Hp specific <-> Diphosphate + CDP-Diacylglycerol Hp specific in the cytosol. DASYN HP (EC 2.7.7.41), encoded by WP_034969018.1.

Membrane bioenergetics
- 4 H+ [cytosol] + 0.5 O2 [cytosol] + Menaquinol 7 [cytosol] -> H2O [cytosol] + 4 H+ [extracellular space] + Menaquinone 7 [cytosol]. Menauinol oxidase  72 protons, no gene assigned.
- H+ + NADH + Menaquinone 7 -> NAD+ + Menaquinol 7 in the cytosol. NADH dehydrogenase  Menaquinone 7  no proton, encoded by WP_034967122.1.

Pyrimidine metabolism
- CTP + H+ + H2O -> Ammonium + UTP in the cytosol. DCTP deaminase (EC 3.5.4.13), encoded by WP_034969045.1.

Fatty Acid Metabolism
- H+ + NADPH + O2 + Stearoyl-CoA (n-C18:0CoA) -> 2 H2O + NADP+ + Octadecenoyl-CoA (n-C18:1CoA) in the cytosol. Stearoyl CoA desaturase  n C180CoA   n C181CoA (EC 1.14.19.1), no gene assigned.

Pyrimidine catabolism
- 5,6-dihydrouracil + H2O -> H+ + N-Carbamoyl-beta-alanine in the cytosol. Dihydropyrimidinase (5,6-dihydrouracil) (EC 3.5.2.2), no gene assigned.
- 2 H+ + H2O + N-Carbamoyl-beta-alanine -> Beta-Alanine + CO2 + Ammonium in the cytosol. B-ureidopropionase (EC 3.5.1.6), encoded by WP_034968476.1.

Fatty Acid Degradation
- ATP + CoA + Tetradecanoate (n-C14:0) -> AMP + Diphosphate + Tetradecanoyl-CoA (n-C14:0CoA) in the cytosol. Fatty acid  CoA ligase  tetradecanoate, encoded by WP_034970042.1.

Wood Ljungadhl Pathway
- CO2 + H+ + Ferredoxin (reduced form 4:2) -> Formate + Ferredoxin (oxidized form 4:2) in the cytosol. Formate Dehydrogenase(Ferredoxin dependent), encoded by WP_082198621.1.

Central Metabolism
- Menaquinone 8 [cytosol] + Succinate [cytosol] + 2 H+ [periplasm] -> Fumarate [cytosol] + 2 H+ [cytosol] + Menaquinol 8 [cytosol]. Fumarate reductase / succinate dehydrogenase (irreversible) (periplasmic, membrane potential dissipating), encoded by WP_034967189.1 and WP_034967191.1 and WP_034967193.1.

Glyoxylate Metabolism
- ATP + (R)-Glycerate -> 3-Phospho-D-glycerate + ADP + H+ in the cytosol. Glycerate kinase (EC 2.7.1.31), encoded by WP_034969010.1.

Glyoxylate and dicarboxylate metabolism
- Glycolate + O2 -> Glyoxylate + Hydrogen peroxide in the cytosol. Glycolate oxidase (EC 1.1.3.15), no gene assigned.

Methylglyoxal Metabolism
- H2O + (R)-S-Lactoylglutathione -> Reduced glutathione + H+ + D-Lactate in the cytosol. Hydroxyacylglutathione hydrolase (EC 3.1.2.6), encoded by WP_034967669.1.
- Dihydroxyacetone phosphate -> Methylglyoxal + Phosphate in the cytosol. Methylglyoxal synthase (EC 4.2.3.3), spontaneous (no gene).

Calvin cycle/Pentose phosphate pathway
- (R)-S-Lactoylglutathione <-> Reduced glutathione + Methylglyoxal in the cytosol. Glyoxalase I; Ni-dependent (EC 4.4.1.5), no gene assigned.

Nitrite metabolism
- 2 H+ + NADH + Hydroxylamine -> H2O + NAD+ + Ammonium in the cytosol. Hydroxylamine reductase (EC 1.7.99.1), encoded by WP_034968094.1.
- Nitrate + Reduced thioredoxin -> H2O + Nitrite + Oxidized thioredoxin in the cytosol. NTRARz, encoded by WP_034968394.1.

Butanoate metabolism
- CO2 + H2O <-> H+ + Bicarbonate in the cytosol. HCO3 equilibration reaction (EC 4.2.1.1), encoded by WP_034969913.1 (can also be spontaneous).

Murein Recycling
- L-alanine-L-glutamate + H2O -> L-Alanine + L-Glutamate in the cytosol. L-alanyl-gamma-L-glutamate peptidase (EC 3.4.13.18), encoded by WP_034967407.1.

Fructose and mannose metabolism
- GTP + H+ + D-Mannose 1-phosphate -> GDP-D-mannose + Diphosphate in the cytosol. Mannose 1 phosphate guanylyltransferase (EC 2.7.7.13), encoded by WP_034968972.1 or WP_034969916.1.

Polyprenyl Metabolism
- 2-C-methyl-D-erythritol 2,4-cyclodiphosphate + H+ -> 1-hydroxy-2-methyl-2-(E)-butenyl 4-diphosphate + H2O in the cytosol. 2C-methyl-D-erythritol 2,4 cyclodiphosphate dehydratase, encoded by WP_034969640.1.

Nicotinate and nicotinamide metabolism
- H+ + Nicotinate + 5-Phospho-alpha-D-ribose 1-diphosphate -> Nicotinate D-ribonucleotide + Diphosphate in the cytosol. NAPRTase (EC 2.4.2.11), encoded by WP_034969092.1.

Biomass and maintenance functions
- ATP + H2O -> ADP + H+ + Phosphate in the cytosol. Nucleoside-triphosphatase (ATP) (EC 3.6.4.9), encoded by WP_034967233.1 or WP_034967504.1.
- ATP + H2O -> ADP + H+ + Phosphate in the cytosol. ATP maintenance requirement (EC 3.6.1.15, 3.6.1.3, 3.6.1.5), spontaneous (no gene).

Nitrate Reduction Pathway
- 5 H+ + Nitrite + 2 Ferredoxin (reduced form 4:2) -> H2O + 2 Ferredoxin (oxidized form 4:2) + Hydroxylamine in the cytosol. Nitrite Reductase (hydroxylamine forming), no gene assigned.

Sulfur metabolism
- H2O + 3'-Phosphoadenylyl sulfate -> 2 H+ + Adenosine 3',5'-bisphosphate + Sulfate in the cytosol. PAPSSH (EC 3.6.2.2), no gene assigned.

Glycolysis
- CoA + FMN + H+ + Pyruvate -> Acetyl-CoA + CO2 + Reduced FMN in the cytosol. PDH2, no gene assigned.

Gluconeogenesis
- H+ + Pyruvate + Lipoamide -> CO2 + S-Acetyldihydrolipoamide in the cytosol. Pyruvate dehydrogenase (lipoamide) (EC 1.2.4.1), encoded by WP_034968490.1.
- CoA + S-Acetyldihydrolipoamide <-> Acetyl-CoA + Dihydrolipoamide in the cytosol. Pyruvate dehydrogenase (dihydrolipoamide) reversible (EC 2.3.1.12), no gene assigned.

Respiration
- ATP + Diphosphate -> ADP + Inorganic triphosphate in the cytosol. Polyphosphate kinase, encoded by WP_034966719.1 or WP_034967500.1.
- ATP + Phosphate -> ADP + Diphosphate in the cytosol. Polyphosphate kinase, encoded by WP_034967500.1.

Nucleotides and nucleic acids
- ATP + N2-Formyl-N1-(5-phospho-D-ribosyl)glycinamide + L-Glutamine + H2O -> ADP + 2-(Formamido)-N1-(5-phospho-D-ribosyl)acetamidine + L-Glutamate + 2 H+ + Phosphate in the cytosol. Phosphoribosylformylglycinamidine synthase (EC 6.3.5.3), encoded by WP_034966971.1 and WP_034966973.1 and WP_034969762.1.

Oxidoreduction of electron transfer metabolites
- H+ + NADPH + Succinyl-CoA <-> CoA + NADP+ + Succinic semialdehyde in the cytosol. Succinyl-coA reductase (NADPH) (EC 1.2.1.76), no gene assigned.

SUCC transport
- ATP [cytosol] + H2O [cytosol] + Succinate [extracellular space] -> ADP [cytosol] + H+ [cytosol] + Phosphate [cytosol] + Succinate [cytosol]. Succinate transport via ABC system, encoded by WP_034969467.1.

FUM transport
- Succinate [cytosol] + Fumarate [extracellular space] <-> Fumarate [cytosol] + Succinate [extracellular space]. Succinate:fumarate antiporter, encoded by WP_034968468.1 or WP_034970110.1 or WP_034970136.1.

Nucleotide interconversion
- DUMP + Reduced FMN + 5,10-Methylenetetrahydrofolate -> DTMP + FMN + 5,6,7,8-Tetrahydrofolate in the cytosol. TMDSf (EC 2.1.1.45), encoded by WP_034970384.1.

Thiamine metabolism
- H2O + Thiamin -> 4-Amino-5-hydroxymethyl-2-methylpyrimidine + 4-Methyl-5-(2-hydroxyethyl)-thiazole + H+ in the cytosol. Thiaminase (EC 3.5.99.2), no gene assigned.

Aminosugar metabolism
- H2O + UDP-N-acetyl-D-glucosamine -> N-Acetyl-D-mannosamine + H+ + UDP in the cytosol. UDP-N-acetyl-D-glucosamine 2-epimerase (Hydrolysis) (EC 5.1.3.7), encoded by WP_034968975.1.